Pathway: Pantothenate and CoA biosynthesis - Lachnoanaerobaculum gingivalis
KEGG pathway lgg00770
Organism: Lachnoanaerobaculum gingivalis (Prokaryotes > Bacteria > Clostridia > Lachnoanaerobaculum)
Genes are placed on KEGG's reference pathway by orthology. The organism may not use every step.
Class: Metabolism > Metabolism of cofactors and vitamins

## Coenzyme A biosynthesis, pantothenate => CoA (module M00120, complete in this genome)
Step 1: Pantothenate => D-4'-Phosphopantothenate. ATP + Pantothenate <=> ADP + D-4'-Phosphopantothenate (R03018, EC 2.7.1.33). Catalysed by type III pantothenate kinase: QJR73_08525.
Step 2: D-4'-Phosphopantothenate => (R)-4'-Phosphopantothenoyl-L-cysteine. CTP + D-4'-Phosphopantothenate + L-Cysteine <=> CMP + Diphosphate + (R)-4'-Phosphopantothenoyl-L-cysteine (R04231, EC 6.3.2.5). Catalysed by phosphopantothenoylcysteine decarboxylase / phosphopantothenate---cysteine ligase: coaBC (QJR73_08520).
Step 3: (R)-4'-Phosphopantothenoyl-L-cysteine => Pantetheine 4'-phosphate. (R)-4'-Phosphopantothenoyl-L-cysteine <=> Pantetheine 4'-phosphate + CO2 (R03269, EC 4.1.1.36). Catalysed by phosphopantothenoylcysteine decarboxylase / phosphopantothenate---cysteine ligase: coaBC.
Step 4: Pantetheine 4'-phosphate <=> Dephospho-CoA. ATP + Pantetheine 4'-phosphate <=> Diphosphate + Dephospho-CoA (R03035, EC 2.7.7.3). Catalysed by pantetheine-phosphate adenylyltransferase: coaD (QJR73_04110).
Step 5: Dephospho-CoA => CoA. ATP + Dephospho-CoA <=> ADP + CoA (R00130, EC 2.7.1.24). Catalysed by dephospho-CoA kinase: coaE (QJR73_09450).

## Pyrimidine degradation, uracil => beta-alanine, thymine => 3-aminoisobutanoate (module M00046, complete in this genome)
Step 1: Uracil <=> 5,6-Dihydrouracil. 5,6-Dihydrouracil + NAD+ <=> Uracil + NADH + H+ (R00977, EC 1.3.1.1). Catalysed by dihydropyrimidine dehydrogenase (NAD+) subunit PreT: QJR73_02580; dihydropyrimidine dehydrogenase (NAD+) subunit PreA: preA (QJR73_02585).
Step 2: 5,6-Dihydrouracil => 3-Ureidopropionate. 5,6-Dihydrouracil + H2O <=> 3-Ureidopropionate (R02269, EC 3.5.2.2). Catalysed by dihydropyrimidinase: hydA (QJR73_02590), hydA (QJR73_09525).
Step 3: 3-Ureidopropionate => beta-Alanine. 3-Ureidopropionate + H2O <=> beta-Alanine + CO2 + Ammonia (R00905, EC 3.5.1.6). Catalysed by beta-ureidopropionase / N-carbamoyl-L-amino-acid hydrolase: QJR73_02595.
Step 4: New starting compound: Thymine => (R)-5,6-Dihydrothymine. (R)-5,6-Dihydrothymine + NAD+ <=> Thymine + NADH + H+ (R11026, EC 1.3.1.1). Catalysed by dihydropyrimidine dehydrogenase (NAD+) subunit PreT: QJR73_02580; dihydropyrimidine dehydrogenase (NAD+) subunit PreA: preA.
Step 5: (R)-5,6-Dihydrothymine => (R)-3-Ureidoisobutyrate. (R)-5,6-Dihydrothymine + H2O <=> (R)-3-Ureidoisobutyrate (R03055, EC 3.5.2.2). Catalysed by dihydropyrimidinase: hydA.
Step 6: (R)-3-Ureidoisobutyrate => (R)-3-Amino-2-methylpropanoate. (R)-3-Ureidoisobutyrate + H2O <=> (R)-3-Amino-2-methylpropanoate + CO2 + Ammonia (R04666, EC 3.5.1.6). Catalysed by beta-ureidopropionase / N-carbamoyl-L-amino-acid hydrolase: QJR73_02595.

## Further reactions
* L-Valine <=> 3-Methyl-2-oxobutanoic acid. L-Valine + 2-Oxoglutarate <=> 3-Methyl-2-oxobutanoic acid + L-Glutamate (R01214, EC 2.6.1.42). Catalysed by branched-chain amino acid aminotransferase: QJR73_07205.
* 3-Aminopropanal => beta-Alanine. 3-Aminopropanal + NAD+ + H2O <=> beta-Alanine + NADH + H+ (R00904, EC 1.2.1.3). Catalysed by aldehyde dehydrogenase (NAD+): QJR73_00975, QJR73_04960.
* CoA + Apo-[acyl-carrier protein] => Acyl-carrier protein + Adenosine 3',5'-bisphosphate. CoA + Apo-[acyl-carrier protein] <=> Adenosine 3',5'-bisphosphate + Acyl-carrier protein (R01625, EC 2.7.8.7). Catalysed by holo-[acyl-carrier protein] synthase: acpS (QJR73_06110).
* Pyruvate => (S)-2-Acetolactate. (S)-2-Acetolactate + CO2 <=> 2 Pyruvate (R00226, EC 2.2.1.6). Catalysed by acetolactate synthase I/II/III large subunit: QJR73_13710, ilvB (QJR73_14195); acetolactate synthase I/III small subunit: ilvN (QJR73_05605).
* (S)-2-Acetolactate => (R)-2,3-Dihydroxy-3-methylbutanoate. (R)-2,3-Dihydroxy-3-methylbutanoate + NADP+ <=> (S)-2-Acetolactate + NADPH + H+ (R04439, EC 1.1.1.86). Catalysed by ketol-acid reductoisomerase: ilvC (QJR73_05600).
* (R)-2,3-Dihydroxy-3-methylbutanoate => 3-Methyl-2-oxobutanoic acid. (R)-2,3-Dihydroxy-3-methylbutanoate <=> 3-Methyl-2-oxobutanoic acid + H2O (R04441, EC 4.2.1.9). Catalysed by dihydroxy-acid dehydratase: ilvD (QJR73_14190).
* Pantetheine => Pantetheine 4'-phosphate. ATP + Pantetheine <=> ADP + Pantetheine 4'-phosphate (R02971, EC 2.7.1.33). Catalysed by type III pantothenate kinase: QJR73_08525.
* N-((R)-Pantothenoyl)-L-cysteine => (R)-4'-Phosphopantothenoyl-L-cysteine. ATP + N-((R)-Pantothenoyl)-L-cysteine <=> ADP + (R)-4'-Phosphopantothenoyl-L-cysteine (R04391, EC 2.7.1.33). Catalysed by type III pantothenate kinase: QJR73_08525.

## Modules complete in this genome
* Valine/isoleucine biosynthesis, pyruvate => valine / 2-oxobutanoate => isoleucine (M00019)
* Pyrimidine degradation, uracil => beta-alanine, thymine => 3-aminoisobutanoate (M00046)
* Coenzyme A biosynthesis, pantothenate => CoA (M00120)
